MapMan bin: DNA damage response > nucleotide excision repair (NER) > transcription-coupled nucleotide excision repair (TC-NER) > DNA repair protein (CSA)
Species: Lonicera japonica
Database: MapMan bin assignment (PLAZA 5.0)
Identifier: 14.6.2.1
Parent bin: DNA damage response > nucleotide excision repair (NER) > transcription-coupled nucleotide excision repair (TC-NER)

Genes assigned to this bin (1):
- Lj4A758G74
